A KEGG organism pathway
Organism: Desulforapulum autotrophicum (Prokaryotes > Bacteria > Thermodesulfobacteriota > Desulforapulum)
Derived from the reference map by orthology, which does not show that the pathway is active here.

Genes:
- rrsA (HRM2_22530): 16S ribosomal RNA [K01977]
- rrsB (HRM2_29680): 16S ribosomal RNA [K01977]
- rrsC (HRM2_34900): 16S ribosomal RNA [K01977]
- rrsD (HRM2_35110): 16S ribosomal RNA [K01977]
- rrsE (HRM2_46980): 16S ribosomal RNA [K01977]
- rrsF (HRM2_47050): 16S ribosomal RNA [K01977]
- rrlA (HRM2_22540): 23S ribosomal RNA [K01980]
- rrlB (HRM2_29670): 23S ribosomal RNA [K01980]
- rrlC (HRM2_34890): 23S ribosomal RNA [K01980]
- rrlD (HRM2_35080): 23S ribosomal RNA [K01980]
- rrlE (HRM2_46970): 23S ribosomal RNA [K01980]
- rrlF (HRM2_47040): 23S ribosomal RNA [K01980]
- rrfA (HRM2_22550): 5S ribosomal RNA [K01985]
- rrfB (HRM2_29660): 5S ribosomal RNA [K01985]
- rrfG (HRM2_34860): 5S ribosomal RNA [K01985]
- rrfC (HRM2_34880): 5S ribosomal RNA [K01985]
- rrfD (HRM2_35070): 5S ribosomal RNA [K01985]
- rrfE (HRM2_46960): 5S ribosomal RNA [K01985]
- rrfF (HRM2_47030): 5S ribosomal RNA [K01985]
- rpsA1 (HRM2_12390): RpsA1 [K02945]
- rpsA2 (HRM2_24770): RpsA2 [K02945]
- rpsB (HRM2_17100): RpsB [K02967]
- rpsC (HRM2_36200): RpsC [K02982]
- rpsD (HRM2_36010): RpsD [K02986]
- rpsE (HRM2_36090): RpsE [K02988]
- rpsF (HRM2_18640): RpsF [K02990]
- rpsG (HRM2_36290): RpsG [K02992]
- rpsH (HRM2_36120): RpsH [K02994]
- rpsI (HRM2_30460): RpsI [K02996]
- rpsJ (HRM2_36270): RpsJ [K02946]
- rpsK (HRM2_36020): RpsK [K02948]
- rpsL (HRM2_36300): RpsL [K02950]
- rpsM (HRM2_36030): RpsM [K02952]
- rpsN (HRM2_36130): RpsN [K02954]
- rpsO (HRM2_04690): RpsO [K02956]
- rpsP (HRM2_31010): RpsP [K02959]
- rpsQ (HRM2_36170): RpsQ [K02961]
- rpsR (HRM2_18630): RpsR [K02963]
- rpsS (HRM2_36220): RpsS [K02965]
- rpsT (HRM2_27170): RpsT [K02968]
- rplA (HRM2_36350): RplA [K02863]
- rplB (HRM2_36230): RplB [K02886]
- rplC (HRM2_36260): RplC [K02906]
- rplD (HRM2_36250): RplD [K02926]
- rplE (HRM2_36140): RplE [K02931]
- rplF (HRM2_36110): RplF [K02933]
- rplI (HRM2_18610): RplI [K02939]
- rplJ (HRM2_36340): RplJ [K02864]
- rplK (HRM2_36360): RplK [K02867]
- rplL (HRM2_36330): RplL [K02935]
- rplM (HRM2_30470): RplM [K02871]
- rplN (HRM2_36160): RplN [K02874]
- rplO (HRM2_36070): RplO [K02876]
- rplP (HRM2_36190): RplP [K02878]
- rplQ (HRM2_35990): RplQ [K02879]
- rplR (HRM2_36100): RplR [K02881]
- rplS (HRM2_30960): RplS [K02884]
- rplT (HRM2_04600): RplT [K02887]
- rplU (HRM2_31700): RplU [K02888]
- rplV (HRM2_36210): RplV [K02890]
- rplW (HRM2_36240): RplW [K02892]
- rplX (HRM2_36150): RplX [K02895]
- rplY (HRM2_16820): RplY [K02897]
- rpmA (HRM2_31710): RpmA [K02899]
- rpmB (HRM2_12300): RpmB [K02902]
- rpmC (HRM2_36180): RpmC [K02904]
- rpmD (HRM2_36080): RpmD [K02907]
- rpmE (HRM2_17070): RpmE [K02909]
- rpmF (HRM2_31330): RpmF [K02911]
- rpmG (HRM2_36400): RpmG [K02913]
- rpmH (HRM2_06700): RpmH [K02914]
- rpmI (HRM2_04590): RpmI [K02916]
- rpmJ (HRM2_36040): RpmJ [K02919]

The pathway described above: Ribosome - Desulforapulum autotrophicum
KEGG pathway dat03010
Class: Genetic Information Processing > Translation
